Pathway: Endocytosis - Paramecium tetraurelia
KEGG pathway ptm04144
Organism: Paramecium tetraurelia (Eukaryotes > Protists > Alveolates > Ciliates)
The steps and any description are KEGG's general ones. This genome's genes are matched to them by orthology.
Class: Cellular Processes > Transport and catabolism

[Interactions and regulation (reference wiring, genes placed by orthology)]
- GSPATT00028511001 [CHMP5]/GSPATT00031156001 [CHMP5] binds GSPATT00002400001 [VPS4] group (GSPATT00002400001 [VPS4], GSPATT00006321001 [VPS4], GSPATT00006857001 [VPS4], GSPATT00009650001 [VPS4], GSPATT00034144001 [VPS4], GSPATT00035720001 [VPS4], GSPATT00035734001 [VPS4], GSPATT00036880001 [VPS4]).
- GSPATT00008624001 [CHMP1]/GSPATT00018180001 [CHMP1]/GSPATT00029055001 [CHMP1] binds GSPATT00002400001 [VPS4] group and GSPATT00002948001 [CHMP2A].
- GSPATT00007373001 [CHMP4A_B] binds GSPATT00007026001 [PDCD6IP]/GSPATT00016638001 [PDCD6IP].

[Genes]
- GSPATT00000655001: hypothetical protein [K00889; EC 2.7.1.68]
- GSPATT00000714001: hypothetical protein [K00889; EC 2.7.1.68]
- GSPATT00004271001: hypothetical protein [K00889; EC 2.7.1.68]
- GSPATT00005572001: hypothetical protein [K00889; EC 2.7.1.68]
- GSPATT00006031001: hypothetical protein [K00889; EC 2.7.1.68]
- GSPATT00006938001: hypothetical protein [K00889; EC 2.7.1.68]
- GSPATT00006945001: hypothetical protein [K00889; EC 2.7.1.68]
- GSPATT00010565001: hypothetical protein [K00889; EC 2.7.1.68]
- GSPATT00010924001: hypothetical protein [K00889; EC 2.7.1.68]
- GSPATT00010975001: hypothetical protein [K00889; EC 2.7.1.68]
- GSPATT00013442001: hypothetical protein [K00889; EC 2.7.1.68]
- GSPATT00014408001: hypothetical protein [K00889; EC 2.7.1.68]
- GSPATT00014456001: hypothetical protein [K00889; EC 2.7.1.68]
- GSPATT00014678001: hypothetical protein [K00889; EC 2.7.1.68]
- GSPATT00015691001: hypothetical protein [K00889; EC 2.7.1.68]
- GSPATT00019508001: hypothetical protein [K00889; EC 2.7.1.68]
- GSPATT00019649001: hypothetical protein [K00889; EC 2.7.1.68]
- GSPATT00020951001: hypothetical protein [K00889; EC 2.7.1.68]
- GSPATT00022539001: hypothetical protein [K00889; EC 2.7.1.68]
- GSPATT00032331001: hypothetical protein [K00889; EC 2.7.1.68]
- GSPATT00033281001: hypothetical protein [K00889; EC 2.7.1.68]
- GSPATT00035744001: hypothetical protein [K00889; EC 2.7.1.68]
- GSPATT00036728001: hypothetical protein [K00889; EC 2.7.1.68]
- GSPATT00005818001: hypothetical protein [K01115; EC 3.1.4.4]
- GSPATT00019109001: hypothetical protein [K01115; EC 3.1.4.4]
- GSPATT00028757001: hypothetical protein [K01115; EC 3.1.4.4]
- GSPATT00032862001: hypothetical protein [K01115; EC 3.1.4.4]
- GSPATT00011309001: hypothetical protein [K04646]
- GSPATT00038372001: hypothetical protein [K04646]
- GSPATT00012450001: hypothetical protein [K11824]
- GSPATT00016318001: hypothetical protein [K11824]
- GSPATT00012069001: hypothetical protein [K11825]
- GSPATT00015502001: hypothetical protein [K11825]
- GSPATT00017058001: hypothetical protein [K11825]
- GSPATT00003896001: hypothetical protein [K11826]
- GSPATT00009896001: hypothetical protein [K11826]
- GSPATT00013829001: hypothetical protein [K11826]
- GSPATT00013755001: hypothetical protein [K11827]
- GSPATT00037292001: hypothetical protein [K11827]
- GSPATT00012344001: hypothetical protein [K12472]
- GSPATT00018647001: hypothetical protein [K12472]
- GSPATT00027455001: hypothetical protein [K12472]
- GSPATT00028681001: hypothetical protein [K12472]
- GSPATT00007979001: hypothetical protein [K19366]
- GSPATT00036007001: hypothetical protein [K19366]
- GSPATT00009881001: hypothetical protein [K23612]
- GSPATT00006157001: hypothetical protein [K17260]
- GSPATT00014581001: hypothetical protein [K17260]
- GSPATT00009467001: hypothetical protein [K18584]
- GSPATT00019937001: hypothetical protein [K18584]
- GSPATT00002218001: hypothetical protein [K05757]
- GSPATT00006678001: hypothetical protein [K05757]
- GSPATT00036949001: hypothetical protein [K05758]
- GSPATT00002222001: hypothetical protein [K05756]
- GSPATT00006682001: hypothetical protein [K05756]
- GSPATT00005484001: hypothetical protein [K05755]
- GSPATT00024163001: hypothetical protein [K05755]
- GSPATT00012155001: hypothetical protein [K03283]
- GSPATT00024522001: hypothetical protein [K03283]
- GSPATT00024569001: hypothetical protein [K03283]
- GSPATT00026008001: hypothetical protein [K03283]
- GSPATT00026192001: hypothetical protein [K03283]
- GSPATT00011770001: hypothetical protein [K18465]
- GSPATT00021391001: hypothetical protein [K18465]
- GSPATT00007630001: hypothetical protein [K18464]
- GSPATT00021553001: hypothetical protein [K18464]
- GSPATT00015813001: hypothetical protein [K18463]
- GSPATT00027844001: hypothetical protein [K18463]
- GSPATT00008212001: hypothetical protein [K10364]
- GSPATT00011883001: hypothetical protein [K10364]
- GSPATT00023229001: hypothetical protein [K10365]
- GSPATT00025727001: hypothetical protein [K10365]
- GSPATT00001407001: hypothetical protein [K18467]
- GSPATT00002638001: hypothetical protein [K18467]
- GSPATT00020261001: hypothetical protein [K18467]
- GSPATT00021143001: hypothetical protein [K18467]
- GSPATT00023045001: hypothetical protein [K18467]
- GSPATT00004086001: hypothetical protein [K18466]
- GSPATT00010066001: hypothetical protein [K18466]
- GSPATT00017252001: hypothetical protein [K18466]
- GSPATT00019465001: hypothetical protein [K18466]
- GSPATT00020648001: hypothetical protein [K18466]
- GSPATT00027227001: hypothetical protein [K18466]
- GSPATT00022707001: hypothetical protein [K18468]
- GSPATT00029670001: hypothetical protein [K18468]
- GSPATT00020781001: hypothetical protein [K11839; EC 3.4.19.12]
- GSPATT00023941001: hypothetical protein [K11839; EC 3.4.19.12]
- GSPATT00005550001: hypothetical protein [K07897; EC 3.6.5.2]
- GSPATT00024226001: hypothetical protein [K07897; EC 3.6.5.2]
- GSPATT00024229001: hypothetical protein [K07897; EC 3.6.5.2]
- GSPATT00032734001: hypothetical protein [K07897; EC 3.6.5.2]
- GSPATT00005706001: hypothetical protein [K12183]
- GSPATT00032557001: hypothetical protein [K12184]
- GSPATT00033878001: hypothetical protein [K12184]
- GSPATT00038770001: hypothetical protein [K12184]
- GSPATT00011261001: hypothetical protein [K12188]
- GSPATT00037850001: hypothetical protein [K12190]
- GSPATT00017213001: hypothetical protein [K12189]
- GSPATT00007373001: hypothetical protein [K12194]
- GSPATT00033776001: hypothetical protein [K12193]
- GSPATT00002948001: hypothetical protein [K12191]
- GSPATT00002400001: hypothetical protein [K12196]
- GSPATT00006321001: hypothetical protein [K12196]
- GSPATT00006857001: hypothetical protein [K12196]
- GSPATT00009650001: hypothetical protein [K12196]
- GSPATT00034144001: hypothetical protein [K12196]
- GSPATT00035720001: hypothetical protein [K12196]
- GSPATT00035734001: hypothetical protein [K12196]
- GSPATT00036880001: hypothetical protein [K12196]
- GSPATT00008624001: hypothetical protein [K12197]
- GSPATT00018180001: hypothetical protein [K12197]
- GSPATT00029055001: hypothetical protein [K12197]
- GSPATT00028511001: hypothetical protein [K12198]
- GSPATT00031156001: hypothetical protein [K12198]
- GSPATT00007026001: hypothetical protein [K12200]
- GSPATT00016638001: hypothetical protein [K12200]
- GSPATT00002929001: hypothetical protein [K17917]
- GSPATT00008015001: hypothetical protein [K17917]
- GSPATT00013581001: hypothetical protein [K17917]
- GSPATT00016871001: hypothetical protein [K17917]
- GSPATT00019001001: hypothetical protein [K17917]
- GSPATT00027157001: hypothetical protein [K17917]
- GSPATT00035982001: hypothetical protein [K17917]
- GSPATT00032521001: hypothetical protein [K12479]
- GSPATT00033913001: hypothetical protein [K12479]
- GSPATT00025493001: hypothetical protein [K17919]
- GSPATT00028832001: hypothetical protein [K17919]
- GSPATT00037899001: hypothetical protein [K07905]
- GSPATT00005541001: hypothetical protein [K10396; EC 5.6.1.3]
- GSPATT00007505001: hypothetical protein [K10396; EC 5.6.1.3]
- GSPATT00012305001: hypothetical protein [K10396; EC 5.6.1.3]
- GSPATT00015211001: hypothetical protein [K10396; EC 5.6.1.3]
- GSPATT00019688001: hypothetical protein [K10396; EC 5.6.1.3]
- GSPATT00023724001: hypothetical protein [K10396; EC 5.6.1.3]
- GSPATT00027192001: hypothetical protein [K10396; EC 5.6.1.3]
- GSPATT00033595001: hypothetical protein [K10396; EC 5.6.1.3]
- GSPATT00004082001: hypothetical protein [K12486]
- GSPATT00010062001: hypothetical protein [K12486]
- GSPATT00020645001: hypothetical protein [K12486]
- GSPATT00027229001: hypothetical protein [K12486]
- GSPATT00014963001: hypothetical protein [K12493]
- GSPATT00031702001: hypothetical protein [K12493]
- GSPATT00034533001: hypothetical protein [K12493]
- GSPATT00035494001: hypothetical protein [K12493]
- GSPATT00010334001: hypothetical protein [K18441]
- GSPATT00007457001: hypothetical protein [K18442]
- GSPATT00014959001: hypothetical protein [K18442]
- GSPATT00015258001: hypothetical protein [K18442]
- GSPATT00017698001: hypothetical protein [K18442]
- GSPATT00019498001: hypothetical protein [K18442]
- GSPATT00031699001: hypothetical protein [K18442]
- GSPATT00031880001: hypothetical protein [K18442]
- GSPATT00033814001: hypothetical protein [K18442]
- GSPATT00015068001: hypothetical protein [K18443]
- GSPATT00000070001: hypothetical protein [K07937]
- GSPATT00020332001: hypothetical protein [K07937]
- GSPATT00020382001: hypothetical protein [K07937]
- GSPATT00021062001: hypothetical protein [K07937]
- GSPATT00022965001: hypothetical protein [K07937]
- GSPATT00024721001: hypothetical protein [K07937]
- GSPATT00027003001: hypothetical protein [K07937]
- GSPATT00028617001: hypothetical protein [K07937]
- GSPATT00029319001: hypothetical protein [K07937]
- GSPATT00035424001: hypothetical protein [K07937]
- GSPATT00039204001: hypothetical protein [K07937]
- GSPATT00023553001: hypothetical protein [K07938]
- GSPATT00004638001: hypothetical protein
- GSPATT00008378001: hypothetical protein
- GSPATT00023769001: hypothetical protein
- GSPATT00029147001: hypothetical protein
- GSPATT00031564001: hypothetical protein
